Nitrotoluene degradation - Mycobacterium stomatepiae
KEGG pathway msto00633
Organism: Mycobacterium stomatepiae (Prokaryotes > Bacteria > Actinomycetota > Mycobacterium)
Derived from the reference map by orthology, which does not show that the pathway is active here.
Class: Metabolism > Xenobiotics biodegradation and metabolism

Reactions
* Trinitrotoluene => 4-Hydroxylamino-2,6-dinitrotoluene. Trinitrotoluene + 2 NADPH + 2 H+ <=> 4-Hydroxylamino-2,6-dinitrotoluene + 2 NADP+ + H2O (R08014, EC 1.-.-.-). Catalysed by N-ethylmaleimide reductase: MSTO_09270.
* 2,4-Diamino-6-nitrotoluene <=> 2,4-Diamino-6-hydroxylaminotoluene (R08034, EC 1.12.99.6, 1.2.7.1). Catalysed by pyruvate ferredoxin oxidoreductase gamma subunit: MSTO_36520; hydrogenase large subunit: MSTO_17240; hydrogenase small subunit: MSTO_17230; uptake hydrogenase small subunit: hybA (MSTO_20480); uptake hydrogenase large subunit: hybC (MSTO_20470).
* 2,4-Diamino-6-nitrotoluene => 4-Acetamido-2-amino-6-nitrotoluene. 2,4-Diamino-6-nitrotoluene + Acetyl-CoA <=> 4-Acetamido-2-amino-6-nitrotoluene + CoA (R08036, EC 2.3.1.5). Catalysed by arylamine N-acetyltransferase: nat (MSTO_44690).
* Trinitrotoluene => 4-Hydroxylamino-2,6-dinitrotoluene. Trinitrotoluene + 2 NADH + 2 H+ <=> 4-Hydroxylamino-2,6-dinitrotoluene + 2 NAD+ + H2O (R08017, EC 1.-.-.-). Catalysed by N-ethylmaleimide reductase: MSTO_09270.
* Trinitrotoluene => 2-Hydroxylamino-4,6-dinitrotoluene. Trinitrotoluene + 2 NADH + 2 H+ <=> 2-Hydroxylamino-4,6-dinitrotoluene + 2 NAD+ + H2O (R08042, EC 1.-.-.-). Catalysed by N-ethylmaleimide reductase: MSTO_09270.
